Organism: Sus scrofa
Source: Rat Genome Database Pathway Ontology annotations
Evidence codes: ISO sequence orthology

Genes annotated directly (2):
- ALDH3A1 (aldehyde dehydrogenase 3 family member A1): ISO from SMPDB
- CYP2E1 (cytochrome P450 family 2 subfamily E member 1): ISO from SMPDB

Pathway: felbamate pharmacokinetics pathway
The pathway of processing - absorption, distribution, metabolism or elimination - of felbamate. Genetic variations can result in changes in the availability of the drug.
Identifier: PW:0002390
Parent terms: is a felbamate drug pathway
